# Chromatin organisation > DNA methylation > RNA-directed DNA methylation (RdDM) pathway > non-canonical RdDM pathway > protein factor (NERD)

Organism: Glycine max
Source: MapMan bin assignment (MapMan store resource 533)

Genes assigned to this bin (4):
- LOC100815079 (zinc finger CCCH domain-containing protein 19)
- LOC121174757 (zinc finger CCCH domain-containing protein 19)
- LOC100810823 (zinc finger CCCH domain-containing protein 44)
- LOC100801151 (zinc finger CCCH domain-containing protein 44)

Identifier: 12.5.1.15.1
Parent bin: Chromatin organisation > DNA methylation > RNA-directed DNA methylation (RdDM) pathway > non-canonical RdDM pathway
